Flavobacterium_frigidarium_S12_bc09_testmultiplegenomes (TheMEMOLab/SalmonMicrobialGenomeAtlas_SMGA): Phenylalanine metabolism
Organism: Flavobacterium frigidarium
15 reactions and 16 genes.

reaction | equation | compartment | EC | gene rule | PMID
DDPA: 3-deoxy-D-arabino-heptulosonate 7-phosphate synthetase | D-Erythrose 4-phosphate + H2O + Phosphoenolpyruvate → 2-Dehydro-3-deoxy-D-arabino-heptonate 7-phosphate + phosphate | cytosol | 2.5.1.54 | Flavobacterium_frigidarium_S12_bc09__testmultiplegenomes.RAST.CDS.2795 | -
DHQS: 3-dehydroquinate synthase | 2-Dehydro-3-deoxy-D-arabino-heptonate 7-phosphate → 3-Dehydroquinate + phosphate | cytosol | 4.2.3.4 | Flavobacterium_frigidarium_S12_bc09__testmultiplegenomes.RAST.CDS.1530 | -
DHQTi: 3-dehydroquinate dehydratase, irreversible | 3-Dehydroquinate → 3-Dehydroshikimate + H2O | cytosol | 4.2.1.10 | Flavobacterium_frigidarium_S12_bc09__testmultiplegenomes.RAST.CDS.2513 | -
SHK3Dr: shikimate dehydrogenase | 3-Dehydroshikimate + H+ + NADPH ⇌ NADP+ + Shikimate | cytosol | 1.1.1.25, 1.1.1.282 | Flavobacterium_frigidarium_S12_bc09__testmultiplegenomes.RAST.CDS.998 | -
SHKK: shikimate kinase | ATP + Shikimate → ADP + H+ + Shikimate 5-phosphate | cytosol | 2.7.1.71 | Flavobacterium_frigidarium_S12_bc09__testmultiplegenomes.RAST.CDS.2451 | -
PSCVT: 3-phosphoshikimate 1-carboxyvinyltransferase | Phosphoenolpyruvate + Shikimate 5-phosphate ⇌ 5-O-(1-Carboxyvinyl)-3-phosphoshikimate + phosphate | cytosol | 2.5.1.19 | Flavobacterium_frigidarium_S12_bc09__testmultiplegenomes.RAST.CDS.2786 | -
CHORS: chorismate synthase | 5-O-(1-Carboxyvinyl)-3-phosphoshikimate → chorismate + phosphate | cytosol | 4.2.3.5 | Flavobacterium_frigidarium_S12_bc09__testmultiplegenomes.RAST.CDS.1974 | -
CHORM: chorismate mutase | chorismate → Prephenate | cytosol | 5.4.99.5 | Flavobacterium_frigidarium_S12_bc09__testmultiplegenomes.RAST.CDS.2795 or Flavobacterium_frigidarium_S12_bc09__testmultiplegenomes.RAST.CDS.2798 | -
PPNDH: prephenate dehydratase | H+ + Prephenate → CO2 + H2O + keto-phenylpyruvate | cytosol | 4.2.1.51, 4.2.1.91 | Flavobacterium_frigidarium_S12_bc09__testmultiplegenomes.RAST.CDS.2795 or Flavobacterium_frigidarium_S12_bc09__testmultiplegenomes.RAST.CDS.2798 | -
PHETA1: Phenylalanine Transaminase | 2-Oxoglutarate + L-phenylalanine ⇌ L-glutamate + keto-phenylpyruvate | cytosol | 2.6.1.1, 2.6.1.5, 2.6.1.57 | Flavobacterium_frigidarium_S12_bc09__testmultiplegenomes.RAST.CDS.2797 or Flavobacterium_frigidarium_S12_bc09__testmultiplegenomes.RAST.CDS.1617 or (Flavobacterium_frigidarium_S12_bc09__testmultiplegenomes.RAST.CDS.2797 or Flavobacterium_frigidarium_S12_bc09__testmultiplegenomes.RAST.CDS.669 or Flavobacterium_frigidarium_S12_bc09__testmultiplegenomes.RAST.CDS.476) | -
PPOR: Phenylpyruvate:Oxygen Oxidoreductase (Hydroxylating, Decarboxylating) | O2 + keto-phenylpyruvate → 2-Hydroxyphenylacetate + CO2 | cytosol | 1.13.11.27 | Flavobacterium_frigidarium_S12_bc09__testmultiplegenomes.RAST.CDS.80 | -
HKNDDH: 2-hydroxy-6-ketonona-2,4-dienedioic acid hydrolase | H2O + 2-Hydroxy-6-oxonona-2,4-diene-1,9-dioate → H+ + 2-Oxopent-4-enoate + Succinate | cytosol | 3.7.1.14 | Flavobacterium_frigidarium_S12_bc09__testmultiplegenomes.RAST.CDS.769 or Flavobacterium_frigidarium_S12_bc09__testmultiplegenomes.RAST.CDS.522 | -
HKNTDH: 2-hydroxy-6-ketononotrienedioate hydrolase | H2O + 2-hydroxy-6-ketononatrienedioate → Fumarate + H+ + 2-Oxopent-4-enoate | cytosol | 3.7.1.14 | Flavobacterium_frigidarium_S12_bc09__testmultiplegenomes.RAST.CDS.769 or Flavobacterium_frigidarium_S12_bc09__testmultiplegenomes.RAST.CDS.522 | -
PHE4MO: L-Phenylalanine,tetrahydrobiopterin:oxygen oxidoreductase | O2 + L-phenylalanine + 5,6,7,8-tetrahydrobiopterin → 6,7-dihydrobiopterin + H2O + L-tyrosine | cytosol | - | Flavobacterium_frigidarium_S12_bc09__testmultiplegenomes.RAST.CDS.588 | -
PHETHPTOX2: L-Phenylalanine, Tetrahydrobiopterin:Oxygen Oxidoreductase (4-Hydroxylating) | O2 + L-phenylalanine + 5,6,7,8-tetrahydrobiopterin → 4a-hydroxytetrahydrobiopterin + L-tyrosine | cytosol | - | Flavobacterium_frigidarium_S12_bc09__testmultiplegenomes.RAST.CDS.588 | -

Genes: Flavobacterium_frigidarium_S12_bc09__testmultiplegenomes.RAST.CDS.2795, Flavobacterium_frigidarium_S12_bc09__testmultiplegenomes.RAST.CDS.2798, Flavobacterium_frigidarium_S12_bc09__testmultiplegenomes.RAST.CDS.1974, Flavobacterium_frigidarium_S12_bc09__testmultiplegenomes.RAST.CDS.1530, Flavobacterium_frigidarium_S12_bc09__testmultiplegenomes.RAST.CDS.2513, Flavobacterium_frigidarium_S12_bc09__testmultiplegenomes.RAST.CDS.769, Flavobacterium_frigidarium_S12_bc09__testmultiplegenomes.RAST.CDS.522, Flavobacterium_frigidarium_S12_bc09__testmultiplegenomes.RAST.CDS.588, Flavobacterium_frigidarium_S12_bc09__testmultiplegenomes.RAST.CDS.2797, Flavobacterium_frigidarium_S12_bc09__testmultiplegenomes.RAST.CDS.1617, Flavobacterium_frigidarium_S12_bc09__testmultiplegenomes.RAST.CDS.669, Flavobacterium_frigidarium_S12_bc09__testmultiplegenomes.RAST.CDS.476, Flavobacterium_frigidarium_S12_bc09__testmultiplegenomes.RAST.CDS.80, Flavobacterium_frigidarium_S12_bc09__testmultiplegenomes.RAST.CDS.2786, Flavobacterium_frigidarium_S12_bc09__testmultiplegenomes.RAST.CDS.998, Flavobacterium_frigidarium_S12_bc09__testmultiplegenomes.RAST.CDS.2451